CTP biosynthesis via de novo pathway in Bradyrhizobium rifense

Class: Pyrimidine metabolism. Proteins placed by automatic annotation (unreviewed entries).

Sub-pathway: UDP from UMP (UMPK route)
Step 1 of 1: UMP kinase (EC 2.7.4.22). Genes: pyrH (FXB40_28780, A0A5D3KE81)
  UMP + ATP = UDP + ADP [RHEA:24400]

Sub-pathway: CTP from UDP
Step 2 of 2: CTP synthase (glutamine hydrolyzing) (EC 6.3.4.2). Genes: pyrG (FXB40_29020, A0A5D3KAI2)
  UTP + L-glutamine + ATP + H2O = CTP + L-glutamate + ADP + phosphate + 2 H(+) [RHEA:26426]
  UTP + NH4(+) + ATP = CTP + ADP + phosphate + 2 H(+) [RHEA:16597]
  L-glutamine + H2O = L-glutamate + NH4(+) [RHEA:15889]
